A KEGG organism pathway
Organism: Thermobifida alba (Prokaryotes > Bacteria > Actinomycetota > Thermobifida)
Projected from a reference pathway through KEGG orthologs, so not all of it need apply to this organism.
Only part of this genome's gene assignments is listed here.

Genes
* prcA (FOF52_08560): proteasome alpha subunit [K03432; EC 3.4.25.1]
* prcB (FOF52_08565): proteasome beta subunit [K03433; EC 3.4.25.1]
* arc (FOF52_08615): proteasome-associated ATPase [K13527]

This pathway is Proteasome - Thermobifida alba.
KEGG pathway talx03050
Class: Genetic Information Processing > Folding, sorting and degradation
